Organism: Hyphomonas beringensis. Proteins placed by automatic annotation (unreviewed entries).

Sub-pathway: IMP from 5-formamido-1-(5-phospho-D-ribosyl)imidazole-4-carboxamide
Step 1 of 1: IMP cyclohydrolase (EC 3.5.4.10); phosphoribosylaminoimidazolecarboxamide formyltransferase (EC 2.1.2.3). Genes: purH (HY29_09205, A0A062UET9)
  IMP + H2O = 5-formamido-1-(5-phospho-D-ribosyl)imidazole-4-carboxamide [RHEA:18445]
  (6R)-10-formyltetrahydrofolate + 5-amino-1-(5-phospho-beta-D-ribosyl)imidazole-4-carboxamide = 5-formamido-1-(5-phospho-D-ribosyl)imidazole-4-carboxamide + (6S)-5,6,7,8-tetrahydrofolate [RHEA:22192]

Sub-pathway: N(1)-(5-phospho-D-ribosyl)glycinamide from 5-phospho-alpha-D-ribose 1-diphosphate
Step 1 of 2: amidophosphoribosyltransferase (EC 2.4.2.14). Genes: purF (HY29_04170, A0A062TWT0)
  5-phospho-beta-D-ribosylamine + L-glutamate + diphosphate = 5-phospho-alpha-D-ribose 1-diphosphate + L-glutamine + H2O [RHEA:14905]
Step 2 of 2: phosphoribosylamine--glycine ligase (EC 6.3.4.13). Genes: purD (HY29_05890, A0A062U5H2)
  5-phospho-beta-D-ribosylamine + glycine + ATP = N(1)-(5-phospho-beta-D-ribosyl)glycinamide + ADP + phosphate + H(+) [RHEA:17453]

Sub-pathway: N(2)-formyl-N(1)-(5-phospho-D-ribosyl)glycinamide from N(1)-(5-phospho-D-ribosyl)glycinamide (10-formyl THF route)
Step 1 of 1: phosphoribosylglycinamide formyltransferase 1 (EC 2.1.2.2). Genes: purN (HY29_00420, A0A062UKP5)
  N(1)-(5-phospho-beta-D-ribosyl)glycinamide + (6R)-10-formyltetrahydrofolate = N(2)-formyl-N(1)-(5-phospho-beta-D-ribosyl)glycinamide + (6S)-5,6,7,8-tetrahydrofolate + H(+) [RHEA:15053]

Sub-pathway: 5-amino-1-(5-phospho-D-ribosyl)imidazole from N(2)-formyl-N(1)-(5-phospho-D-ribosyl)glycinamide
Step 1 of 2: phosphoribosylformylglycinamidine synthase (EC 6.3.5.3). Genes: purL (HY29_00215, A0A062U9X3), purS (HY29_12060, A0A062UH41)
  N(2)-formyl-N(1)-(5-phospho-beta-D-ribosyl)glycinamide + L-glutamine + ATP + H2O = 2-formamido-N(1)-(5-O-phospho-beta-D-ribosyl)acetamidine + L-glutamate + ADP + phosphate + H(+) [RHEA:17129]
Step 1 of 2: phosphoribosylformylglycinamidine synthase (EC 6.3.5.3); glutaminase (EC 3.5.1.2). Genes: purQ (HY29_00190, A0A062UKV3)
  N(2)-formyl-N(1)-(5-phospho-beta-D-ribosyl)glycinamide + L-glutamine + ATP + H2O = 2-formamido-N(1)-(5-O-phospho-beta-D-ribosyl)acetamidine + L-glutamate + ADP + phosphate + H(+) [RHEA:17129]
  L-glutamine + H2O = L-glutamate + NH4(+) [RHEA:15889]
Step 2 of 2: phosphoribosylformylglycinamidine cyclo-ligase (EC 6.3.3.1). Genes: purM (HY29_00415, A0A062UHG9)
  2-formamido-N(1)-(5-O-phospho-beta-D-ribosyl)acetamidine + ATP = 5-amino-1-(5-phospho-beta-D-ribosyl)imidazole + ADP + phosphate + H(+) [RHEA:23032]

Sub-pathway: 5-amino-1-(5-phospho-D-ribosyl)imidazole-4-carboxylate from 5-amino-1-(5-phospho-D-ribosyl)imidazole (N5-CAIR route)
Step 1 of 2: 5-(carboxyamino)imidazole ribonucleotide synthase (EC 6.3.4.18). Genes: purK (HY29_10480, A0A062UDJ8)
  5-amino-1-(5-phospho-beta-D-ribosyl)imidazole + hydrogencarbonate + ATP = 5-carboxyamino-1-(5-phospho-D-ribosyl)imidazole + ADP + phosphate + 2 H(+) [RHEA:19317]
Step 2 of 2: 5-(carboxyamino)imidazole ribonucleotide mutase (EC 5.4.99.18). Genes: purE (HY29_10475, A0A062UBU9)
  5-carboxyamino-1-(5-phospho-D-ribosyl)imidazole + H(+) = 5-amino-1-(5-phospho-D-ribosyl)imidazole-4-carboxylate [RHEA:13193]

Sub-pathway: 5-amino-1-(5-phospho-D-ribosyl)imidazole-4-carboxamide from 5-amino-1-(5-phospho-D-ribosyl)imidazole-4-carboxylate
Step 1 of 2: phosphoribosylaminoimidazolesuccinocarboxamide synthase (EC 6.3.2.6). Genes: purC (HY29_12055, A0A062UH10)
  5-amino-1-(5-phospho-D-ribosyl)imidazole-4-carboxylate + L-aspartate + ATP = (2S)-2-[5-amino-1-(5-phospho-beta-D-ribosyl)imidazole-4-carboxamido]succinate + ADP + phosphate + 2 H(+) [RHEA:22628]
Step 2 of 2: adenylosuccinate lyase (EC 4.3.2.2). Genes: HY29_08505 (A0A062UE69)
  (2S)-2-[5-amino-1-(5-phospho-beta-D-ribosyl)imidazole-4-carboxamido]succinate = 5-amino-1-(5-phospho-beta-D-ribosyl)imidazole-4-carboxamide + fumarate [RHEA:23920]
  N(6)-(1,2-dicarboxyethyl)-AMP = fumarate + AMP [RHEA:16853]

Sub-pathway: formate from 10-formyl-5,6,7,8-tetrahydrofolate
Step 1 of 1: formyltetrahydrofolate deformylase (EC 3.5.1.10). Genes: purU (HY29_07935, A0A062U9N5)
  (6R)-10-formyltetrahydrofolate + H2O = (6S)-5,6,7,8-tetrahydrofolate + formate + H(+) [RHEA:19833]

Pathway: IMP biosynthesis via de novo pathway (purine metabolism) in Hyphomonas beringensis.
